Chorismate biosynthesis in Gimesia chilikensis

Class: Metabolic intermediate biosynthesis. Proteins placed by automatic annotation (unreviewed entries).

Sub-pathway: chorismate from D-erythrose 4-phosphate and phosphoenolpyruvate
Step 1 of 7: 3-deoxy-7-phosphoheptulonate synthase (EC 2.5.1.54). Genes: aroF_1 (HG66A1_00900, A0A517PG40)
  D-erythrose 4-phosphate + phosphoenolpyruvate + H2O = 7-phospho-2-dehydro-3-deoxy-D-arabino-heptonate + phosphate [RHEA:14717]
Step 2 of 7: 3-dehydroquinate synthase (EC 4.2.3.4). Genes: aroB (HG66A1_49840, A0A517PUY1)
  7-phospho-2-dehydro-3-deoxy-D-arabino-heptonate = 3-dehydroquinate + phosphate [RHEA:21968]
Step 3 of 7: 3-dehydroquinate dehydratase (EC 4.2.1.10); shikimate dehydrogenase (NADP(+)) (EC 1.1.1.25). Genes: aroE_2 (HG66A1_10240, A0A517PIQ4)
  3-dehydroquinate = 3-dehydroshikimate + H2O [RHEA:21096]
  shikimate + NADP(+) = 3-dehydroshikimate + NADPH + H(+) [RHEA:17737]
Step 4 of 7: shikimate dehydrogenase (NADP(+)) (EC 1.1.1.25). Genes: ydiB (HG66A1_65110, A0A517PZB2)
  shikimate + NADP(+) = 3-dehydroshikimate + NADPH + H(+) [RHEA:17737]
Step 5 of 7: shikimate kinase (EC 2.7.1.71). Genes: aroK_1 (HG66A1_00910, A0A517PG24), aroK_2 (HG66A1_10250, A0A517PIW7)
  shikimate + ATP = 3-phosphoshikimate + ADP + H(+) [RHEA:13121]
Step 6 of 7: 3-phosphoshikimate 1-carboxyvinyltransferase (EC 2.5.1.19). Genes: aroA (HG66A1_45150, A0A517PTJ6)
  3-phosphoshikimate + phosphoenolpyruvate = 5-O-(1-carboxyvinyl)-3-phosphoshikimate + phosphate [RHEA:21256]
Step 7 of 7: chorismate synthase (EC 4.2.3.5). Genes: aroC (HG66A1_51460, A0A517PVE5)
  5-O-(1-carboxyvinyl)-3-phosphoshikimate = chorismate + phosphate [RHEA:21020]
